Pyridoxal 5'-phosphate biosynthesis in Nitrosopumilus adriaticus

Class: Cofactor biosynthesis. Proteins placed by automatic annotation (unreviewed entries).

Member: pyridoxal 5'-phosphate synthase (glutamine hydrolyzing) (EC 4.3.3.6); glutaminase (EC 3.5.1.2). Genes: pdxT (NADRNF5_0418, A0A0D5BZY1)
  aldehydo-D-ribose 5-phosphate + D-glyceraldehyde 3-phosphate + L-glutamine = pyridoxal 5'-phosphate + L-glutamate + phosphate + 3 H2O + H(+) [RHEA:31507]
  L-glutamine + H2O = L-glutamate + NH4(+) [RHEA:15889]
